A KEGG organism pathway
Organism: Parafrankia sp. EAN1pec (Prokaryotes > Bacteria > Actinomycetota > Parafrankia)
Derived from the reference map by orthology, which does not show that the pathway is active here.

Reaction sequence 1
1) UDP-glucose => UDP-glucuronate. UDP-glucose + H2O + 2 NAD+ <=> UDP-glucuronate + 2 NADH + 2 H+ (R00286, EC 1.1.1.22). Catalysed by UDPglucose 6-dehydrogenase: Franean1_5905, Franean1_6546, Franean1_6677, Franean1_7280.
2) UDP-glucuronate <=> UDP-D-galacturonate (R01385, EC 5.1.3.6). Catalysed by UDP-glucuronate 4-epimerase: Franean1_1406.

Further reactions
beta-D-Glucuronoside => D-Glucuronate. H2O + beta-D-Glucuronoside <=> D-Glucuronate + Alcohol (R01478, EC 3.2.1.31). Catalysed by beta-glucuronidase: Franean1_3195, Franean1_3255.
L-Galactose => L-Galactono-1,4-lactone. L-Galactose + NAD+ <=> L-Galactono-1,4-lactone + NADH + H+ (R07675, EC 1.1.1.122). Catalysed by D-threo-aldose 1-dehydrogenase: Franean1_0447.
D-Glucuronolactone <=> D-Glucarate. D-Glucuronolactone + NAD+ + 2 H2O <=> D-Glucarate + NADH + H+ (R02957, EC 1.2.1.3). Catalysed by aldehyde dehydrogenase (NAD+): Franean1_0346, Franean1_0618, Franean1_1787, Franean1_2715, Franean1_3281, Franean1_3699, Franean1_4287, Franean1_4456, Franean1_4515, Franean1_4526, Franean1_4593, Franean1_4733, Franean1_5389, Franean1_6855, Franean1_6857, Franean1_7185.
2,5-Dioxopentanoate <=> 2-Oxoglutarate. 2,5-Dioxopentanoate + NADP+ + H2O <=> 2-Oxoglutarate + NADPH + H+ (R00264, EC 1.2.1.3). Catalysed by aldehyde dehydrogenase (NAD+): Franean1_0346, Franean1_0618, Franean1_1787, Franean1_2715, Franean1_3281, Franean1_3699, Franean1_4287, Franean1_4456, Franean1_4515, Franean1_4526, Franean1_4593, Franean1_4733, Franean1_5389, Franean1_6855, Franean1_6857, Franean1_7185.

Compounds on the reference map, across all species
Pyruvate; 2-Oxoglutarate; UDP-glucose; Ascorbate; GDP-mannose; myo-Inositol; UDP-glucuronate; D-Glucuronate; D-Arabinose; D-Xylulose 5-phosphate; L-Arabinose; D-Galacturonate; 2,5-Dioxopentanoate; L-Arabinonate; D-Tagaturonate; UDP-D-galacturonate; 3-Dehydro-L-gulonate; D-Arabinono-1,4-lactone; 5-Dehydro-4-deoxy-D-glucarate; 2-Dehydro-3-deoxy-L-arabinonate; L-Gulonate; D-Glucarate; D-Arabinonate; D-Galactarate; L-Gulono-1,4-lactone; Monodehydroascorbate; L-Ribulose 5-phosphate; L-Arabinono-1,4-lactone; L-Galactono-1,4-lactone; 2-Hydroxy-3-oxopropanoate; Threonate; L-Galactose; GDP-L-galactose; D-Glucuronolactone; beta-D-Glucuronoside; 3-Dehydro-L-threonate; L-xylo-Hexulonolactone; L-Xylulose 5-phosphate; 2-Dehydro-3-deoxy-D-xylonate; 2-Dehydro-3-deoxy-D-glucarate; 1-Phospho-alpha-D-galacturonate; (4R,5S)-4,5,6-Trihydroxy-2,3-dioxohexanoate; D-Glucuronate 1-phosphate; L-Xylonate; L-Lyxonate; Dehydroascorbate; Dehydro-D-arabinono-1,4-lactone; 3-Dehydro-L-gulonate 6-phosphate; L-Gulose; L-Gulose 1-phosphate; GDP-L-gulose; beta-L-Galactose 1-phosphate; L-Galactonate; L-Ascorbate 6-phosphate; D-Galactaro-1,5-lactone; D-Galactaro-1,4-lactone; L-Galactono-1,5-lactone

This pathway is Ascorbate and aldarate metabolism - Parafrankia sp. EAN1pec.
KEGG pathway fre00053
Class: Metabolism > Carbohydrate metabolism

Modules complete in this genome
UDP-GlcA/GalA biosynthesis, UDP-Glc => UDP-GlcA => UDP-GalA (M00999)

Related pathways
Citrate cycle (TCA cycle); Pentose and glucuronate interconversions; Fructose and mannose metabolism; Amino sugar and nucleotide sugar metabolism; Glyoxylate and dicarboxylate metabolism
